Tyrosine metabolism in Xanthomonas translucens pv undulosa Xtu 4699
Subsystem of EMBL GEMs Xanthomonas translucens pv undulosa Xtu 4699, a genome-scale metabolic model of Xanthomonas translucens pv undulosa Xtu 4699. It holds 6 reactions and 4 genes.
The model file names no subsystems; reactions are grouped by the subsystem or pathway that their identifiers have in BiGG, VMH, KEGG or MetaCyc, so a group may be only a fragment of its pathway.

1. 4 Hydroxyphenylpyruvateoxygen oxidoreductase, EC 1.13.11.27
   3-(4-Hydroxyphenyl)pyruvate + O2 => CO2 + Homogentisate  (cytosol)
   Genes: WP_047325398.1

2. Homogentisateoxygen 1 2 oxidoreductase  decyclizing, EC 1.13.11.5
   O2 + Homogentisate => H+ + 4 Maleylacetoacetate  (cytosol)
   Genes: WP_047325397.1

3. Maleylacetoacetate isomerase, EC 5.2.1.2
   4 Maleylacetoacetate => 4 Fumarylacetoacetate  (cytosol)
   Genes: WP_038236877.1

4. Fumarylacetoacetase, EC 3.7.1.2
   H2O + 4 Fumarylacetoacetate => Acetoacetate + Fumarate + H+  (cytosol)

5. 5 carboxymethyl 2 hydroxymuconate delta isomerase, EC 5.3.3.10
   5-Carboxymethyl-2-hydroxymuconate => 5-Carboxy-2-oxohept-3-enedioate  (cytosol)

6. 2-hydroxyhepta-2,4-diene-1,7-dioate isomerase
   2-Hydroxyhepta-2-4-dienedioate <=> 2-Oxohept-3-ene-1,7-dioate  (cytosol)
   Genes: WP_003470473.1

Genes: WP_047325398.1, WP_047325397.1, WP_003470473.1, WP_038236877.1